Ubiquinone and other terpenoid-quinone biosynthesis in unclassified Oscillospiraceae (metagenomic species pangenome msp_0855)
Subsystem of Gut microbiome atlas model msp_0855, a genome-scale metabolic model of unclassified Oscillospiraceae (metagenomic species pangenome msp_0855). It holds 5 reactions.
The model file names no subsystems; reactions are grouped by the subsystem or pathway that their identifiers have in BiGG, VMH, KEGG or MetaCyc, so a group may be only a fragment of its pathway.

1. L-Tyrosine:2-oxoglutarate aminotransferase, EC 2.6.1.1, 2.6.1.1, 2.6.1.9, 2.6.1.5, 2.6.1.57, 2.6.1.9
   2-Oxoglutarate + L-Tyrosine <=> L-Glutamate + p-hydroxyphenylpyruvate  (cytosol)

2. O-succinylbenzoate-CoA synthase, EC 4.2.1.-, 4.2.1.113
   SHCHC => H2O + Succinylbenzoate  (cytosol)

3. 2-octaprenyl-6-hydroxyphenol methylase, EC 2.1.1.64
   S-Adenosyl-L-methionine + 2-Octaprenyl-6-hydroxyphenol => S-Adenosyl-homocysteine + H+ + 2-Octaprenyl-6-methoxyphenol  (cytosol)

4. 3-demethylubiquinone-9 3-o-methyltransferase, EC 2.1.1.64
   S-Adenosyl-L-methionine + 2-Octaprenyl-3-methyl-5-hydroxy-6-methoxy-1,4-benzoquinone <=> S-Adenosyl-homocysteine + Ubiquinone-8  (cytosol)

5. S-adenosyl-L-methionine:3-polyprenylcatechol 1-O-methyltransferase, EC 2.1.1.-
   S-Adenosyl-L-methionine + 3-Polyprenylcatechol <=> S-Adenosyl-homocysteine + 2-Polyprenyl-6-methoxyphenol  (cytosol)